RNA processing > RNA surveillance > exosome complex > associated co-factor activities > SUPERKILLER (SKI) regulation complex > component SKI8/VIP3
Erigeron canadensis, MapMan bin assignment (PLAZA 5.0)

Identifier: 16.4.1.2.6.3
Parent bin: RNA processing > RNA surveillance > exosome complex > associated co-factor activities > SUPERKILLER (SKI) regulation complex

Genes assigned to this bin (1):
- ECA240G1097
